CTP biosynthesis via salvage pathway in Flavobacterium cerinum

Class: Pyrimidine metabolism. Proteins placed by automatic annotation (unreviewed entries).

Sub-pathway: CTP from cytidine
Step 1 of 3: uridine/cytidine kinase (EC 2.7.1.48). Genes: EPI11_07020 (A0A3S3RJX7)
  uridine + ATP = UMP + ADP + H(+) [RHEA:16825]
  cytidine + ATP = CMP + ADP + H(+) [RHEA:24674]
